Organism: Homo sapiens

Components:
ZNF302 (Zinc finger protein 302, UniProt Q9NR11)
SH3GLB2 (Endophilin-B2, UniProt Q9NR46)
SH3GLB1 (Endophilin-B1, UniProt Q9Y371)

hu.MAP: huMAP3_02492.1
Evidence: machine learning method evidence used in automatic assertion (ECO:0008004)

Complex: Predicted complex SH3GLB1-SH3GLB2-ZNF302
Complex Portal accession: CPX-16228